Candidatus Blochmannia vicinus (nom. nud.) C-039
================================================

Carbohydrate-active enzymes of this genome, by CAZy family (locus or protein name [GenBank protein]).
Taxonomy ID: 251540
Lineage: cellular organisms; Bacteria; Pseudomonadati; Pseudomonadota; Gammaproteobacteria; Enterobacterales; Enterobacteriaceae; Enterobacteriaceae incertae sedis; ant, tsetse, mealybug, aphid, etc. endosymbionts; ant endosymbionts; Candidatus Blochmanniella
Glycoside Hydrolases (GH) in 1 proteins; GlycosylTransferases (GT) in 8 proteins; Carbohydrate Esterases (CE) in 2 proteins

GH23
  M9393_01245 [URJ28367.1]
GT9
  M9393_00110 (WaaC) [URJ28181.1]
  M9393_00115 (WaaF) [URJ28182.1]
GT19
  M9393_01795 (LpxB) [URJ28453.1]
GT28
  M9393_02535 (MurG) [URJ28036.1]
GT30
  M9393_00105 (WaaA) [URJ28180.1]
GT51
  M9393_02470 (MrcB) [URJ28025.1]
GT119
  M9393_01670 (RodA) [URJ27890.1]
  M9393_02540 (FtsW) [URJ28037.1]
CE9
  M9393_01600 (NagA) [URJ28430.1]
CE11
  M9393_02510 (LpxC) [URJ28032.1]